Carbohydrate-active enzymes of one genome, by CAZy family (locus or protein name [GenBank protein]).
Glycoside Hydrolases (GH) in 3 proteins; GlycosylTransferases (GT) in 3 proteins; Carbohydrate Esterases (CE) in 1 proteins

GH5 (1): WFEM_08530 (fragment) [BFT85299.1]
GH25 (1): WFEM_03500 [BFT84796.1]
GHnc (1): WFEM_12810 [BFT85727.1]
GT2 (1): WFEM_06360 [BFT85082.1]
GT28 (1): WFEM_09190 (MurG) [BFT85365.1]
GT119 (1): WFEM_09920 (RodA) [BFT85438.1]
CE4 (1): WFEM_05620 [BFT85008.1]

The entry described above is Wolbachia pipientis wFem.